Organism: Glycine max
Source: MapMan bin assignment (PLAZA 5.0)

Genes assigned to this bin (4):
LOC100790349, LOC100808680, LOC100802110, Glyma.09G010800

MapMan bin: Solute transport > carrier-mediated transport > IT superfamily > DASS family > di-/tricarboxylate transporter (TDT)
Identifier: 24.2.7.1.1
Parent bin: Solute transport > carrier-mediated transport > IT superfamily > DASS family
